Molybdopterin biosynthesis in Brucella pseudogrignonensis

Class: Cofactor biosynthesis. Proteins placed by automatic annotation (unreviewed entries).

Member: molybdopterin synthase (EC 2.8.1.12). Genes: CEV34_2555 (A0A256GEX8)
  2 [molybdopterin-synthase sulfur-carrier protein]-C-terminal-Gly-aminoethanethioate + cyclic pyranopterin phosphate + H2O = molybdopterin + 2 [molybdopterin-synthase sulfur-carrier protein]-C-terminal Gly-Gly + 2 H(+) [RHEA:26333]
Member: molybdopterin adenylyltransferase (EC 2.7.7.75). Genes: mog (CEV34_5150, A0A256G2P9)
  molybdopterin + ATP + H(+) = adenylyl-molybdopterin + diphosphate [RHEA:31331]
Member: molybdopterin molybdotransferase (EC 2.10.1.1). Genes: CEV34_0171 (A0A256GW92)
  adenylyl-molybdopterin + molybdate = Mo-molybdopterin + AMP + H(+) [RHEA:35047]
Member: GTP 3',8-cyclase (EC 4.1.99.22). Genes: moaA (CEV34_2945, A0A256GE81)
  GTP + AH2 + S-adenosyl-L-methionine = (8S)-3',8-cyclo-7,8-dihydroguanosine 5'-triphosphate + 5'-deoxyadenosine + L-methionine + A + H(+) [RHEA:49576]
Member: cyclic pyranopterin monophosphate synthase (EC 4.6.1.17). Genes: moaC (CEV34_0170, A0A256GUV2)
  (8S)-3',8-cyclo-7,8-dihydroguanosine 5'-triphosphate = cyclic pyranopterin phosphate + diphosphate [RHEA:49580]
Other members. Genes: CEV34_1625 (A0A256GK15)
